# Phytohormone action > signalling peptides > NCRP (non-cysteine-rich-peptide) category > CIF-peptide activity > CIF-precursor polypeptide

Organism: Carica papaya
Source: MapMan bin assignment (PLAZA 5.0)

Genes assigned to this bin (1):
- Cpa.g.sc140.20

Identifier: 11.10.1.4.2
Parent bin: Phytohormone action > signalling peptides > NCRP (non-cysteine-rich-peptide) category > CIF-peptide activity
